# Brenthis ino

Carbohydrate-active enzymes of this genome, by CAZy family (locus or protein name [GenBank protein]).
Taxonomy ID: 405034
Lineage: cellular organisms; Eukaryota; Opisthokonta; Metazoa; Eumetazoa; Bilateria; Protostomia; Ecdysozoa; Panarthropoda; Arthropoda; Mandibulata; Pancrustacea; Altocrustacea; Allotriocarida; Hexapoda; Insecta; Dicondylia; Pterygota; Neoptera; Eumetabola; Endopterygota; Aparaglossata; Panorpida; Amphiesmenoptera; Lepidoptera; Glossata; Neolepidoptera; Heteroneura; Ditrysia; Obtectomera; Papilionoidea; Nymphalidae; Heliconiinae; Argynnini; Brenthis
Glycoside Hydrolases (GH) in 123 proteins; GlycosylTransferases (GT) in 156 proteins; Carbohydrate Esterases (CE) in 2 proteins; Auxiliary Activitys (AA) in 47 proteins; Carbohydrate-Binding Modules (CBM) in 74 proteins

GH1 (21): BINO364_ LOCUS 4212 [CAH0717625.1]; BINO364_ LOCUS 4218 (fragment) [CAH0717632.1]; BINO364_ LOCUS 4218 [CAH0717631.1]; BINO364_ LOCUS 4213 [CAH0717626.1]; BINO364_ LOCUS 4214 [CAH0717627.1]; BINO364_ LOCUS 4222 [CAH0717636.1]; BINO364_ LOCUS 4219 [CAH0717633.1]; BINO364_ LOCUS 4217 [CAH0717630.1]; BINO364_ LOCUS 7388 [CAH0721270.1]; BINO364_ LOCUS 11541 (fragment) [CAH0726022.1]; BINO364_ LOCUS 12966 [CAH0727659.1]; BINO364_ LOCUS 10817 [CAH0725205.1]; BINO364_ LOCUS 7386 [CAH0721268.1]; BINO364_ LOCUS 9284 [CAH0723456.1]; BINO364_ LOCUS 10400 [CAH0724723.1]; BINO364_ LOCUS 7390 [CAH0721272.1]; BINO364_ LOCUS 7389 [CAH0721271.1]; BINO364_ LOCUS 12733 [CAH0727380.1]; BINO364_ LOCUS 7387 [CAH0721269.1]; BINO364_ LOCUS 11542 (fragment) [CAH0726023.1]; BINO364_ LOCUS 7195 (fragment) [CAH0721050.1]
GH1+GH1 (1): BINO364_ LOCUS 4216 [CAH0717629.1]
GH2 (2): BINO364_ LOCUS 2364 [CAH0715437.1]; BINO364_ LOCUS 13716 [CAH0728508.1]
GH13 (9): BINO364_ LOCUS 14133 (fragment) [CAH0728979.1]; BINO364_ LOCUS 2596 (fragment) [CAH0715704.1]; BINO364_ LOCUS 2597 [CAH0715705.1]; BINO364_ LOCUS 10074 [CAH0724358.1]; BINO364_ LOCUS 11656 [CAH0726164.1]; BINO364_ LOCUS 11655 [CAH0726163.1]; BINO364_ LOCUS 11845 [CAH0726382.1]; BINO364_ LOCUS 11844 [CAH0726381.1]; BINO364_ LOCUS 10074 [CAH0724359.1]
GH13+GH13 (1): BINO364_ LOCUS 11654 [CAH0726162.1]
GH13+GH133 (1): BINO364_ LOCUS 13358 [CAH0728095.1]
GH16 (1): BINO364_ LOCUS 13061 [CAH0727762.1]
GH18 (8): BINO364_ LOCUS 16233 [CAH0731352.1]; BINO364_ LOCUS 1996 [CAH0715008.1]; BINO364_ LOCUS 3623 [CAH0716964.1]; BINO364_ LOCUS 3621 (fragment) [CAH0716962.1]; BINO364_ LOCUS 1123 [CAH0714035.1]; BINO364_ LOCUS 3620 (fragment) [CAH0716961.1]; BINO364_ LOCUS 2876 [CAH0716035.1]; BINO364_ LOCUS 3622 [CAH0716963.1]
GH18+CBM14 (3): BINO364_ LOCUS 16637 (fragment) [CAH0731869.1]; BINO364_ LOCUS 2228 [CAH0715278.1]; BINO364_ LOCUS 1995 [CAH0715007.1]
GH18+CBM14+GH18+CBM14+CBM14+CBM14+CBM14+CBM14+GH18+GH18+CBM14+GH18 (1): BINO364_ LOCUS 6964 [CAH0720777.1]
GH18+GH18+CBM14 (1): BINO364_ LOCUS 5948 [CAH0719637.1]
GH20 (10): BINO364_ LOCUS 4892 (fragment) [CAH0718397.1]; BINO364_ LOCUS 14960 [CAH0729917.1]; BINO364_ LOCUS 283 [CAH0713089.1]; BINO364_ LOCUS 368 [CAH0713176.1]; BINO364_ LOCUS 282 (fragment) [CAH0713088.1]; BINO364_ LOCUS 335 [CAH0713143.1]; BINO364_ LOCUS 1229 [CAH0714148.1]; BINO364_ LOCUS 8995 (fragment) [CAH0723125.1]; BINO364_ LOCUS 7266 [CAH0721126.1]; BINO364_ LOCUS 7265 [CAH0721125.1]
GH22 (9): BINO364_ LOCUS 1986 [CAH0714997.1]; BINO364_ LOCUS 1988 [CAH0714999.1]; BINO364_ LOCUS 1984 [CAH0714995.1]; BINO364_ LOCUS 1988 [CAH0715000.1]; BINO364_ LOCUS 6666 [CAH0720439.1]; BINO364_ LOCUS 1717 [CAH0714697.1]; BINO364_ LOCUS 6667 [CAH0720440.1]; BINO364_ LOCUS 3430 [CAH0716729.1]; BINO364_ LOCUS 6723 [CAH0720503.1]
GH27 (4): BINO364_ LOCUS 1878 [CAH0714864.1]; BINO364_ LOCUS 5503 [CAH0719117.1]; BINO364_ LOCUS 373 [CAH0713184.1]; BINO364_ LOCUS 375 [CAH0713186.1]
GH29 (1): BINO364_ LOCUS 6870 [CAH0720663.1]
GH30 (2): BINO364_ LOCUS 1013 [CAH0713913.1]; BINO364_ LOCUS 7595 [CAH0721502.1]
GH31 (6): BINO364_ LOCUS 5028 [CAH0718567.1]; BINO364_ LOCUS 14599 [CAH0729522.1]; BINO364_ LOCUS 10743 [CAH0725127.1]; BINO364_ LOCUS 10742 [CAH0725126.1]; BINO364_ LOCUS 10749 [CAH0725134.1]; BINO364_ LOCUS 10749 [CAH0725133.1]
GH31+CBM32 (1): BINO364_ LOCUS 1976 [CAH0714982.1]
GH32 (3): BINO364_ LOCUS 6001 [CAH0719694.1]; BINO364_ LOCUS 5921 [CAH0719607.1]; BINO364_ LOCUS 5969 [CAH0719661.1]
GH32+GH32 (1): BINO364_ LOCUS 4063 [CAH0717461.1]
GH35 (1): BINO364_ LOCUS 6972 [CAH0720786.1]
GH37 (3): BINO364_ LOCUS 5935 [CAH0719622.1]; BINO364_ LOCUS 5934 [CAH0719621.1]; BINO364_ LOCUS 16459 [CAH0731650.1]
GH38 (9): BINO364_ LOCUS 15792 (fragment) [CAH0730860.1]; BINO364_ LOCUS 15792 (fragment) [CAH0730859.1]; BINO364_ LOCUS 15792 (fragment) [CAH0730858.1]; BINO364_ LOCUS 15786 (fragment) [CAH0730852.1]; BINO364_ LOCUS 15792 (fragment) [CAH0730861.1]; BINO364_ LOCUS 3441 [CAH0716740.1]; BINO364_ LOCUS 3439 [CAH0716738.1]; BINO364_ LOCUS 82 [CAH0712856.1]; BINO364_ LOCUS 13514 [CAH0728275.1]
GH47 (4): BINO364_ LOCUS 14407 [CAH0729290.1]; BINO364_ LOCUS 2882 [CAH0716043.1]; BINO364_ LOCUS 2961 [CAH0716136.1]; BINO364_ LOCUS 7629 [CAH0721541.1]
GH56 (1): BINO364_ LOCUS 2122 [CAH0715151.1]
GH63 (1): BINO364_ LOCUS 15602 [CAH0730638.1]
GH65 (2): BINO364_ LOCUS 11647 (fragment) [CAH0726152.1]; BINO364_ LOCUS 11644 (fragment) [CAH0726149.1]
GH79 (2): BINO364_ LOCUS 2815 [CAH0715960.1]; BINO364_ LOCUS 7450 [CAH0721340.1]
GH84 (1): BINO364_ LOCUS 7181 [CAH0721034.1]
GH85 (2): BINO364_ LOCUS 5997 (fragment) [CAH0719690.1]; BINO364_ LOCUS 5998 (fragment) [CAH0719691.1]
GH89 (1): BINO364_ LOCUS 5389 [CAH0718991.1]
GH116 (1): BINO364_ LOCUS 1513 [CAH0714467.1]
GHnc (2): BINO364_ LOCUS 1558 [CAH0714518.1]; BINO364_ LOCUS 11246 [CAH0725683.1]
GHnc+CBM14+CBM14+CBM14 (1): BINO364_ LOCUS 9053 [CAH0723189.1]
GT1 (36): BINO364_ LOCUS 2002 (fragment) [CAH0715014.1]; BINO364_ LOCUS 2012 [CAH0715024.1]; BINO364_ LOCUS 16165 [CAH0731270.1]; BINO364_ LOCUS 2003 (fragment) [CAH0715015.1]; BINO364_ LOCUS 2004 (fragment) [CAH0715016.1]; BINO364_ LOCUS 2000 [CAH0715012.1]; BINO364_ LOCUS 2520 [CAH0715619.1]; BINO364_ LOCUS 1999 (fragment) [CAH0715011.1]; BINO364_ LOCUS 2010 [CAH0715022.1]; BINO364_ LOCUS 2001 (fragment) [CAH0715013.1]; BINO364_ LOCUS 5109 [CAH0718669.1]; BINO364_ LOCUS 2007 [CAH0715019.1]; BINO364_ LOCUS 16537 [CAH0731745.1]; BINO364_ LOCUS 2519 [CAH0715617.1]; BINO364_ LOCUS 15489 [CAH0730514.1]; BINO364_ LOCUS 16164 (fragment) [CAH0731269.1]; BINO364_ LOCUS 6141 [CAH0719846.1]; BINO364_ LOCUS 2520 [CAH0715618.1]; BINO364_ LOCUS 16166 [CAH0731271.1]; BINO364_ LOCUS 2005 [CAH0715017.1]; BINO364_ LOCUS 5260 [CAH0718849.1]; BINO364_ LOCUS 16163 [CAH0731268.1]; BINO364_ LOCUS 16536 [CAH0731744.1]; BINO364_ LOCUS 2014 [CAH0715026.1]; BINO364_ LOCUS 1651 [CAH0714626.1]; BINO364_ LOCUS 1068 [CAH0713973.1]; BINO364_ LOCUS 1649 (fragment) [CAH0714624.1]; BINO364_ LOCUS 1069 [CAH0713974.1]; BINO364_ LOCUS 1650 [CAH0714625.1]; BINO364_ LOCUS 12460 [CAH0727074.1]; BINO364_ LOCUS 12285 [CAH0726869.1]; BINO364_ LOCUS 12462 [CAH0727076.1]; BINO364_ LOCUS 13656 (fragment) [CAH0728438.1]; BINO364_ LOCUS 13556 [CAH0728329.1]; BINO364_ LOCUS 12499 [CAH0727116.1]; BINO364_ LOCUS 13656 [CAH0728437.1]
GT1+GT1 (3): BINO364_ LOCUS 2013 [CAH0715025.1]; BINO364_ LOCUS 2006 (fragment) [CAH0715018.1]; BINO364_ LOCUS 12461 (fragment) [CAH0727075.1]
GT2 (8): BINO364_ LOCUS 4264 [CAH0717684.1]; BINO364_ LOCUS 11419 [CAH0725887.1]; BINO364_ LOCUS 11419 [CAH0725888.1]; BINO364_ LOCUS 7554 [CAH0721456.1]; BINO364_ LOCUS 7708 [CAH0721632.1]; BINO364_ LOCUS 11418 [CAH0725884.1]; BINO364_ LOCUS 11419 [CAH0725886.1]; BINO364_ LOCUS 11419 [CAH0725885.1]
GT3 (1): BINO364_ LOCUS 52 [CAH0712822.1]
GT4 (3): BINO364_ LOCUS 5290 [CAH0718881.1]; BINO364_ LOCUS 16728 [CAH0731968.1]; BINO364_ LOCUS 7518 [CAH0721418.1]
GT7 (4): BINO364_ LOCUS 5999 [CAH0719692.1]; BINO364_ LOCUS 6662 [CAH0720434.1]; BINO364_ LOCUS 12482 [CAH0727096.1]; BINO364_ LOCUS 7414 [CAH0721300.1]
GT8 (2): BINO364_ LOCUS 10317 [CAH0724632.1]; BINO364_ LOCUS 13674 [CAH0728463.1]
GT8+GT49 (1): BINO364_ LOCUS 5576 [CAH0719204.1]
GT10 (12): BINO364_ LOCUS 5428 (fragment) [CAH0719031.1]; BINO364_ LOCUS 16683 [CAH0731920.1]; BINO364_ LOCUS 4724 [CAH0718202.1]; BINO364_ LOCUS 5426 [CAH0719029.1]; BINO364_ LOCUS 5422 [CAH0719025.1]; BINO364_ LOCUS 5425 (fragment) [CAH0719028.1]; BINO364_ LOCUS 9220 [CAH0723382.1]; BINO364_ LOCUS 9113 [CAH0723258.1]; BINO364_ LOCUS 9219 (fragment) [CAH0723381.1]; BINO364_ LOCUS 9068 [CAH0723206.1]; BINO364_ LOCUS 9218 [CAH0723380.1]; BINO364_ LOCUS 10724 [CAH0725106.1]
GT10+GT10 (1): BINO364_ LOCUS 10728 [CAH0725112.1]
GT13 (1): BINO364_ LOCUS 3797 [CAH0717158.1]
GT14 (1): BINO364_ LOCUS 14822 [CAH0729767.1]
GT16 (3): BINO364_ LOCUS 6014 [CAH0719711.1]; BINO364_ LOCUS 16081 [CAH0731178.1]; BINO364_ LOCUS 16081 [CAH0731179.1]
GT20 (1): BINO364_ LOCUS 1274 [CAH0714196.1]
GT21 (1): BINO364_ LOCUS 4324 [CAH0717751.1]
GT22 (4): BINO364_ LOCUS 5633 [CAH0719265.1]; BINO364_ LOCUS 13524 [CAH0728286.1]; BINO364_ LOCUS 8866 [CAH0722989.1]; BINO364_ LOCUS 12915 [CAH0727598.1]
GT23 (1): BINO364_ LOCUS 12159 [CAH0726729.1]
GT24 (1): BINO364_ LOCUS 8613 [CAH0722695.1]
GT25 (1): BINO364_ LOCUS 2817 (fragment) [CAH0715963.1]
GT27 (4): BINO364_ LOCUS 3468 (fragment) [CAH0716769.1]; BINO364_ LOCUS 3469 (fragment) [CAH0716770.1]; BINO364_ LOCUS 11239 (fragment) [CAH0725674.1]; BINO364_ LOCUS 11266 [CAH0725706.1]
GT27+CBM13 (9): BINO364_ LOCUS 2603 [CAH0715714.1]; BINO364_ LOCUS 2602 [CAH0715712.1]; BINO364_ LOCUS 2603 [CAH0715713.1]; BINO364_ LOCUS 1238 [CAH0714157.1]; BINO364_ LOCUS 1722 [CAH0714702.1]; BINO364_ LOCUS 3209 [CAH0716444.1]; BINO364_ LOCUS 3209 [CAH0716443.1]; BINO364_ LOCUS 7508 [CAH0721407.1]; BINO364_ LOCUS 11239 [CAH0725673.1]
GT29 (1): BINO364_ LOCUS 8471 [CAH0722527.1]
GT31 (13): BINO364_ LOCUS 2675 [CAH0715794.1]; BINO364_ LOCUS 4153 (fragment) [CAH0717558.1]; BINO364_ LOCUS 2675 [CAH0715795.1]; BINO364_ LOCUS 4611 (fragment) [CAH0718077.1]; BINO364_ LOCUS 5963 [CAH0719655.1]; BINO364_ LOCUS 2087 [CAH0715114.1]; BINO364_ LOCUS 4153 (fragment) [CAH0717559.1]; BINO364_ LOCUS 6830 [CAH0720619.1]; BINO364_ LOCUS 3485 [CAH0716791.1]; BINO364_ LOCUS 8559 (fragment) [CAH0722627.1]; BINO364_ LOCUS 8056 [CAH0722038.1]; BINO364_ LOCUS 13582 [CAH0728356.1]; BINO364_ LOCUS 8056 [CAH0722039.1]
GT31+GT7 (2): BINO364_ LOCUS 4582 [CAH0718040.1]; BINO364_ LOCUS 4612 (fragment) [CAH0718078.1]
GT32 (1): BINO364_ LOCUS 8991 [CAH0723121.1]
GT33 (1): BINO364_ LOCUS 15104 [CAH0730084.1]
GT35 (1): BINO364_ LOCUS 1484 [CAH0714433.1]
GT39 (1): BINO364_ LOCUS 11603 (fragment) [CAH0726094.1]
GT41 (2): BINO364_ LOCUS 6198 [CAH0719907.1]; BINO364_ LOCUS 2867 [CAH0716023.1]
GT43 (2): BINO364_ LOCUS 3433 [CAH0716732.1]; BINO364_ LOCUS 12494 [CAH0727109.1]
GT47+GT64 (3): BINO364_ LOCUS 6128 [CAH0719832.1]; BINO364_ LOCUS 10490 [CAH0724836.1]; BINO364_ LOCUS 8541 [CAH0722605.1]
GT49 (3): BINO364_ LOCUS 5457 [CAH0719067.1]; BINO364_ LOCUS 4097 (fragment) [CAH0717500.1]; BINO364_ LOCUS 8363 [CAH0722403.1]
GT54+CBM94 (1): BINO364_ LOCUS 3124 (fragment) [CAH0716337.1]
GT57 (1): BINO364_ LOCUS 7787 [CAH0721727.1]
GT61 (1): BINO364_ LOCUS 12132 [CAH0726700.1]
GT65 (1): BINO364_ LOCUS 12115 [CAH0726682.1]
GT66 (3): BINO364_ LOCUS 13720 [CAH0728514.1]; BINO364_ LOCUS 8837 [CAH0722957.1]; BINO364_ LOCUS 13720 [CAH0728515.1]
GT68 (1): BINO364_ LOCUS 15628 [CAH0730666.1]
GT90 (1): BINO364_ LOCUS 8584 [CAH0722658.1]
GT92 (3): BINO364_ LOCUS 5786 [CAH0719445.1]; BINO364_ LOCUS 2437 [CAH0715525.1]; BINO364_ LOCUS 539 [CAH0713374.1]
GT98 (1): BINO364_ LOCUS 15524 [CAH0730553.1]
GT105 (7): BINO364_ LOCUS 4107 (fragment) [CAH0717510.1]; BINO364_ LOCUS 4103 (fragment) [CAH0717506.1]; BINO364_ LOCUS 4079 (fragment) [CAH0717478.1]; BINO364_ LOCUS 1530 [CAH0714487.1]; BINO364_ LOCUS 7605 (fragment) [CAH0721513.1]; BINO364_ LOCUS 7606 (fragment) [CAH0721514.1]; BINO364_ LOCUS 8552 [CAH0722618.1]
GTnc (2): BINO364_ LOCUS 3000 [CAH0716184.1]; BINO364_ LOCUS 11608 [CAH0726102.1]
CE9 (1): BINO364_ LOCUS 7732 [CAH0721661.1]
CEnc (1): BINO364_ LOCUS 6284 [CAH0720009.1]
AA1 (5): BINO364_ LOCUS 1914 [CAH0714906.1]; BINO364_ LOCUS 7880 [CAH0721837.1]; BINO364_ LOCUS 7882 [CAH0721839.1]; BINO364_ LOCUS 7881 [CAH0721838.1]; BINO364_ LOCUS 7892 [CAH0721849.1]
AA3 (37): BINO364_ LOCUS 5984 [CAH0719676.1]; BINO364_ LOCUS 5420 [CAH0719023.1]; BINO364_ LOCUS 5996 [CAH0719689.1]; BINO364_ LOCUS 5828 (fragment) [CAH0719495.1]; BINO364_ LOCUS 2163 (fragment) [CAH0715195.1]; BINO364_ LOCUS 5940 [CAH0719628.1]; BINO364_ LOCUS 1951 [CAH0714956.1]; BINO364_ LOCUS 2160 [CAH0715191.1]; BINO364_ LOCUS 1950 [CAH0714955.1]; BINO364_ LOCUS 5419 [CAH0719022.1]; BINO364_ LOCUS 1805 [CAH0714788.1]; BINO364_ LOCUS 4617 [CAH0718083.1]; BINO364_ LOCUS 2163 [CAH0715194.1]; BINO364_ LOCUS 5829 (fragment) [CAH0719496.1]; BINO364_ LOCUS 5830 [CAH0719497.1]; BINO364_ LOCUS 1803 [CAH0714786.1]; BINO364_ LOCUS 1949 [CAH0714954.1]; BINO364_ LOCUS 684 [CAH0713531.1]; BINO364_ LOCUS 936 (fragment) [CAH0713825.1]; BINO364_ LOCUS 934 [CAH0713823.1]; BINO364_ LOCUS 864 [CAH0713739.1]; BINO364_ LOCUS 940 [CAH0713829.1]; BINO364_ LOCUS 1687 [CAH0714666.1]; BINO364_ LOCUS 928 [CAH0713817.1]; BINO364_ LOCUS 687 [CAH0713535.1]; BINO364_ LOCUS 682 [CAH0713529.1]; BINO364_ LOCUS 933 [CAH0713822.1]; BINO364_ LOCUS 927 [CAH0713816.1]; BINO364_ LOCUS 684 [CAH0713532.1]; BINO364_ LOCUS 1160 [CAH0714075.1]; BINO364_ LOCUS 937 (fragment) [CAH0713826.1]; BINO364_ LOCUS 929 [CAH0713818.1]; BINO364_ LOCUS 686 [CAH0713534.1]; BINO364_ LOCUS 931 [CAH0713820.1]; BINO364_ LOCUS 683 [CAH0713530.1]; BINO364_ LOCUS 8386 [CAH0722427.1]; BINO364_ LOCUS 9869 [CAH0724115.1]
AA15 (5): BINO364_ LOCUS 697 [CAH0713546.1]; BINO364_ LOCUS 8038 [CAH0722015.1]; BINO364_ LOCUS 8038 [CAH0722014.1]; BINO364_ LOCUS 11077 [CAH0725499.1]; BINO364_ LOCUS 11076 [CAH0725498.1]
CBM14 (23): BINO364_ LOCUS 14004 [CAH0728830.1]; BINO364_ LOCUS 15699 [CAH0730751.1]; BINO364_ LOCUS 15729 [CAH0730794.1]; BINO364_ LOCUS 16559 [CAH0731769.1]; BINO364_ LOCUS 6087 [CAH0719786.1]; BINO364_ LOCUS 13967 [CAH0728790.1]; BINO364_ LOCUS 3370 [CAH0716647.1]; BINO364_ LOCUS 1528 [CAH0714485.1]; BINO364_ LOCUS 3619 [CAH0716960.1]; BINO364_ LOCUS 3694 [CAH0717047.1]; BINO364_ LOCUS 3691 [CAH0717044.1]; BINO364_ LOCUS 3695 [CAH0717048.1]; BINO364_ LOCUS 12093 [CAH0726657.1]; BINO364_ LOCUS 12093 [CAH0726658.1]; BINO364_ LOCUS 10031 [CAH0724304.1]; BINO364_ LOCUS 11710 [CAH0726225.1]; BINO364_ LOCUS 12092 [CAH0726656.1]; BINO364_ LOCUS 9563 [CAH0723785.1]; BINO364_ LOCUS 7531 [CAH0721432.1]; BINO364_ LOCUS 11247 [CAH0725684.1]; BINO364_ LOCUS 10308 [CAH0724619.1]; BINO364_ LOCUS 12093 [CAH0726659.1]; BINO364_ LOCUS 9564 [CAH0723786.1]
CBM14+CBM14 (3): BINO364_ LOCUS 4734 [CAH0718212.1]; BINO364_ LOCUS 4733 [CAH0718211.1]; BINO364_ LOCUS 3509 [CAH0716820.1]
CBM14+CBM14+CBM14 (11): BINO364_ LOCUS 8271 [CAH0722282.1]; BINO364_ LOCUS 8275 [CAH0722286.1]; BINO364_ LOCUS 8274 [CAH0722285.1]; BINO364_ LOCUS 8367 [CAH0722407.1]; BINO364_ LOCUS 8365 [CAH0722405.1]; BINO364_ LOCUS 8276 [CAH0722287.1]; BINO364_ LOCUS 8240 [CAH0722248.1]; BINO364_ LOCUS 8366 [CAH0722406.1]; BINO364_ LOCUS 8273 [CAH0722284.1]; BINO364_ LOCUS 8368 [CAH0722408.1]; BINO364_ LOCUS 8271 [CAH0722281.1]
CBM14+CBM14+CBM14+CBM14+CBM14 (1): BINO364_ LOCUS 8364 [CAH0722404.1]
CBM14+CBM14+CBM14+CBM14+CBM14+CBM14+CBM14 (1): BINO364_ LOCUS 3503 [CAH0716814.1]
CBM14+CBM14+CBM14+CBM14+CBM14+CBM14+CBM14+CBM14+CBM14+CBM14 (1): BINO364_ LOCUS 3499 [CAH0716810.1]
CBM14+CBM14+CBM14+CBM14+CBM14+CBM14+CBM14+CBM14+CBM14+CBM14+CBM14 (1): BINO364_ LOCUS 9226 [CAH0723388.1]
CBM14+CBM14+CBM14+CBM14+CBM14+CBM14+CBM14+CBM14+CBM14+CBM14+CBM14+CBM14+CBM14+CBM14+CBM14+CBM14+CBM1 (1): BINO364_ LOCUS 4732 [CAH0718210.1]
CBM21 (2): BINO364_ LOCUS 15148 [CAH0730132.1]; BINO364_ LOCUS 14915 [CAH0729866.1]
CBM39+GH16 (4): BINO364_ LOCUS 15043 [CAH0730014.1]; BINO364_ LOCUS 15042 [CAH0730013.1]; BINO364_ LOCUS 15041 [CAH0730012.1]; BINO364_ LOCUS 15040 [CAH0730011.1]
CBM47 (4): BINO364_ LOCUS 3113 [CAH0716322.1]; BINO364_ LOCUS 3113 [CAH0716323.1]; BINO364_ LOCUS 3048 [CAH0716252.1]; BINO364_ LOCUS 3113 [CAH0716324.1]
CBM48+GH13 (1): BINO364_ LOCUS 6647 [CAH0720416.1]
CBM50 (1): BINO364_ LOCUS 13740 [CAH0728535.1]
CBM57 (1): BINO364_ LOCUS 7075 [CAH0720913.1]
CBMnc (1): BINO364_ LOCUS 12060 [CAH0726619.1]